Organism: Schistosoma margrebowiei. Proteins placed by automatic annotation (unreviewed entries).

Member: 3-demethylubiquinol 3-O-methyltransferase (EC 2.1.1.64); polyprenyldihydroxybenzoate methyltransferase (EC 2.1.1.114). Genes: SMRZ_LOCUS19985 (A0A3P8GHE3)
  a 3-demethylubiquinol + S-adenosyl-L-methionine = a ubiquinol + S-adenosyl-L-homocysteine + H(+) [RHEA:44380]
  a 3-demethylubiquinone + S-adenosyl-L-methionine = a ubiquinone + S-adenosyl-L-homocysteine [RHEA:81215]
  a 3,4-dihydroxy-5-(all-trans-polyprenyl)benzoate + S-adenosyl-L-methionine = a 4-hydroxy-3-methoxy-5-(all-trans-polyprenyl)benzoate + S-adenosyl-L-homocysteine + H(+) [RHEA:44452]
Member: 3-demethoxyubiquinol 3-hydroxylase (EC 1.14.99.60). Genes: SMRZ_LOCUS20142 (A0A183MVR7)
  a 5-methoxy-2-methyl-3-(all-trans-polyprenyl)benzene-1,4-diol + AH2 + O2 = a 3-demethylubiquinol + A + H2O [RHEA:50908]
Member: 4-hydroxy-3-methoxy-5-polyprenylbenzoate decarboxylase (EC 4.1.1.130). Genes: SMRZ_LOCUS15671 (A0A183MHZ6)
  a 4-hydroxy-3-methoxy-5-(all-trans-polyprenyl)benzoate + H(+) = a 2-methoxy-6-(all-trans-polyprenyl)phenol + CO2 [RHEA:81179]
Other members. Genes: SMRZ_LOCUS11078 (A0A3P7ZSL8)

Pathway: ubiquinone biosynthesis (cofactor biosynthesis) in Schistosoma margrebowiei.
